Spermidine biosynthesis in Thioalkalivibrio paradoxus ARh 1

Class: Amine and polyamine biosynthesis. Proteins placed by automatic annotation (unreviewed entries).

Sub-pathway: spermidine from putrescine
Step 1 of 1: spermidine synthase (EC 2.5.1.16). Genes: speE (THITH_12510, W0DK09), speE (THITH_15740, W0DQE9)
  S-adenosyl 3-(methylsulfanyl)propylamine + putrescine = S-methyl-5'-thioadenosine + spermidine + H(+) [RHEA:12721]
